A KEGG organism pathway
Organism: Methanothermococcus okinawensis (Prokaryotes > Archaea > Methanobacteriota > Methanothermococcus)
The steps and any description are KEGG's general ones. This genome's genes are matched to them by orthology.

Reactions:
  L-Aspartate => 4-Phospho-L-aspartate. ATP + L-Aspartate <=> ADP + 4-Phospho-L-aspartate (R00480, EC 2.7.2.4). Catalysed by aspartate kinase: Metok_1460.
  Pyruvate + L-Aspartate 4-semialdehyde => (2S,4S)-4-Hydroxy-2,3,4,5-tetrahydrodipicolinate. L-Aspartate 4-semialdehyde + Pyruvate <=> (2S,4S)-4-Hydroxy-2,3,4,5-tetrahydrodipicolinate + H2O (R10147, EC 4.3.3.7). Catalysed by 4-hydroxy-tetrahydrodipicolinate synthase: Metok_1265.
  (2S,4S)-4-Hydroxy-2,3,4,5-tetrahydrodipicolinate => 2,3,4,5-Tetrahydrodipicolinate. 2,3,4,5-Tetrahydrodipicolinate + NAD+ + H2O <=> (2S,4S)-4-Hydroxy-2,3,4,5-tetrahydrodipicolinate + NADH + H+ (R04198, EC 1.17.1.8). Catalysed by 4-hydroxy-tetrahydrodipicolinate reductase: Metok_1423.
  (2S,4S)-4-Hydroxy-2,3,4,5-tetrahydrodipicolinate => 2,3,4,5-Tetrahydrodipicolinate. 2,3,4,5-Tetrahydrodipicolinate + NADP+ + H2O <=> (2S,4S)-4-Hydroxy-2,3,4,5-tetrahydrodipicolinate + NADPH + H+ (R04199, EC 1.17.1.8). Catalysed by 4-hydroxy-tetrahydrodipicolinate reductase: Metok_1423.

Other genes on the map:
  Metok_0666: aspartate-semialdehyde dehydrogenase [K00133; EC 1.2.1.11]

The pathway described above: Monobactam biosynthesis - Methanothermococcus okinawensis
KEGG pathway mok00261
Class: Metabolism > Biosynthesis of other secondary metabolites
